One subsystem of 7962 (GEMsforTrophicLevels), a genome-scale metabolic model of Cyprinus carpio: 10 reactions and 143 genes.

- H2O + PPi -> H+ + 2 Pi in the endoplasmic reticulum. HMR_3975 (EC 3.6.1.1), encoded by ENSCCRG00000007538 or ENSCCRG00000012767 or ENSCCRG00000013197 or ENSCCRG00000014077 or ENSCCRG00000030748 or ENSCCRG00000032282 or LOC109084047 or ENSCCRG00000052401. PMID 10542310, 16300924.
- H2O + PPi -> H+ + 2 Pi in the cytosol. HMR_3977 (EC 3.6.1.1), encoded by ENSCCRG00000007538 or ENSCCRG00000012767 or ENSCCRG00000013197 or ENSCCRG00000014077 or ENSCCRG00000030748 or ENSCCRG00000032282 or LOC109084047 or ENSCCRG00000052401. PMID 10542310, 16300924.
- H2O + PPi -> H+ + 2 Pi in the peroxisome. HMR_3979 (EC 3.6.1.1), encoded by ENSCCRG00000007538 or ENSCCRG00000012767 or ENSCCRG00000013197 or ENSCCRG00000014077 or ENSCCRG00000030748 or ENSCCRG00000032282 or LOC109084047 or ENSCCRG00000052401. PMID 10542310, 16300924.
- FADH2 + ubiquinone <-> FAD + ubiquinol in the mitochondria. HMR_6911 (EC 1.5.5.1), encoded by ENSCCRG00000008811 or ENSCCRG00000022920 or ENSCCRG00000034137.
- H2O + PPi -> H+ + 2 Pi in the mitochondria. HMR_6912 (EC 3.6.1.1), encoded by ENSCCRG00000007538 or ENSCCRG00000012767 or ENSCCRG00000013197 or ENSCCRG00000014077 or ENSCCRG00000030748 or ENSCCRG00000032282 or LOC109084047 or ENSCCRG00000052401. PMID 10542310, 16300924.
- ADP [mitochondria] + Pi [mitochondria] + 3 H+ [inner mitochondria] -> ATP [mitochondria] + 2 H+ [mitochondria] + H2O [mitochondria]. HMR_6916 (EC 3.6.1.3, 3.6.1.5, 3.6.3.1, 3.6.3.10, 3.6.3.14, 3.6.3.8, 3.6.3.9, 3.6.4.3, 3.6.4.4, 3.6.4.6, 3.6.4.12, 3.6.4.13), encoded by (ENSCCRG00000015202 or ENSCCRG00000037569 or ENSCCRG00000045801 or ENSCCRG00000051268 or ENSCCRG00000051371) and (ENSCCRG00000013346 or ENSCCRG00000014437 or ENSCCRG00000016058 or ENSCCRG00000024395 or ENSCCRG00000025483 or ENSCCRG00000029837) and (LOC109048145 or ENSCCRG00000031938 or ENSCCRG00000033908) and (ENSCCRG00000009111 or ENSCCRG00000015714 or ENSCCRG00000049704) and (ENSCCRG00000002434 or ENSCCRG00000010715) and ENSCCRG00000000023 and ENSCCRG00000005211 and ENSCCRG00000021686 and ENSCCRG00000028467 and ENSCCRG00000032743 and ENSCCRG00000037436 and ENSCCRG00000042924 and LOC109081799. PMID 2687158.
- 5 H+ [mitochondria] + NADH [mitochondria] + ubiquinone [mitochondria] -> NAD+ [mitochondria] + ubiquinol [mitochondria] + 4 H+ [inner mitochondria]. HMR_6921 (EC 1.6.5.3), encoded by (ENSCCRG00000009146 or ENSCCRG00000009153 or ENSCCRG00000048466) and (ENSCCRG00000028628 or ENSCCRG00000051647) and (ENSCCRG00000024735 or ENSCCRG00000025080) and (ENSCCRG00000010986 or ENSCCRG00000011089) and (ENSCCRG00000033898 or ENSCCRG00000036089) and (ENSCCRG00000019675 or ENSCCRG00000025477) and (ENSCCRG00000022903 or ENSCCRG00000030724) and (ENSCCRG00000021995 or ENSCCRG00000037012 or ndufs4) and (ENSCCRG00000011346 or ENSCCRG00000011429) and (ENSCCRG00000041065 or ENSCCRG00000046355) and (LOC109056538 or ENSCCRG00000046707) and (LOC109112820 or ENSCCRG00000025303) and (ENSCCRG00000008598 or ENSCCRG00000027905) and (ENSCCRG00000050595 or ENSCCRG00000050598) and (ENSCCRG00000006902 or ENSCCRG00000048741) and (ENSCCRG00000007780 or ENSCCRG00000038996 or ENSCCRG00000040044 or ENSCCRG00000050500) and (ENSCCRG00000009593 or ENSCCRG00000037157) and (ENSCCRG00000016898 or ENSCCRG00000050757) and (ENSCCRG00000001804 or ENSCCRG00000020709) and (LOC109077242 or ENSCCRG00000047106) and ENSCCRG00000000007 and ENSCCRG00000000011 and ENSCCRG00000000026 and ENSCCRG00000000029 and ENSCCRG00000000033 and ENSCCRG00000000034 and ENSCCRG00000002488 and ENSCCRG00000012998 and ENSCCRG00000013343 and ENSCCRG00000017955 and ENSCCRG00000019905 and ENSCCRG00000020985 and LOC109062526 and ndufb6 and ENSCCRG00000037584 and ndufs6 and ENSCCRG00000045632 and ndufs3. PMID 8443209.
- 4 ferrocytochrome C [mitochondria] + 8 H+ [mitochondria] + O2 [mitochondria] -> 4 ferricytochrome C [mitochondria] + 2 H2O [mitochondria] + 4 H+ [inner mitochondria]. HMR_6914 (EC 1.9.3.1), encoded by (ENSCCRG00000011791 or ENSCCRG00000043892 or ENSCCRG00000048808 or ENSCCRG00000048827) and (ENSCCRG00000009002 or LOC109050331 or ENSCCRG00000039404) and (ENSCCRG00000030424 or ENSCCRG00000030489) and (ENSCCRG00000050679 or ENSCCRG00000050824) and (cox7b or ENSCCRG00000052468) and (ENSCCRG00000009747 or ENSCCRG00000019576 or LOC109065400) and (LOC109060602 or ENSCCRG00000003108) and (ENSCCRG00000012430 or ENSCCRG00000022127 or cox6b2 or ENSCCRG00000038742 or ENSCCRG00000038756) and (ENSCCRG00000014995 or ENSCCRG00000028969) and ENSCCRG00000000017 and ENSCCRG00000000020 and ENSCCRG00000000024 and ENSCCRG00000011511 and ENSCCRG00000048271. PMID 3030416.
- 2 ferricytochrome C [mitochondria] + 2 H+ [mitochondria] + ubiquinol [mitochondria] -> 2 ferrocytochrome C [mitochondria] + ubiquinone [mitochondria] + 4 H+ [inner mitochondria]. HMR_6918 (EC 1.10.2.2), encoded by (ENSCCRG00000015371 or ENSCCRG00000023183 or ENSCCRG00000026227) and (ENSCCRG00000025667 or ENSCCRG00000037258 or ENSCCRG00000049292) and (ENSCCRG00000010521 or uqcr10) and ENSCCRG00000000036 and ENSCCRG00000012049 and ENSCCRG00000022474 and ENSCCRG00000023215 and ENSCCRG00000029806. PMID 459885.
- 4 ferrocytochrome C [mitochondria] + 7.92 H+ [mitochondria] + O2 [mitochondria] -> 4 ferricytochrome C [mitochondria] + 1.96 H2O [mitochondria] + 0.02 O2- [mitochondria] + 4 H+ [inner mitochondria]. CYOOm3i, encoded by (ENSCCRG00000011791 or ENSCCRG00000043892 or ENSCCRG00000048808 or ENSCCRG00000048827) and (ENSCCRG00000009002 or LOC109050331 or ENSCCRG00000039404) and (ENSCCRG00000030424 or ENSCCRG00000030489) and (ENSCCRG00000050679 or ENSCCRG00000050824) and (cox7b or ENSCCRG00000052468) and (ENSCCRG00000009747 or ENSCCRG00000019576 or LOC109065400) and (LOC109060602 or ENSCCRG00000003108) and (ENSCCRG00000012430 or ENSCCRG00000022127 or cox6b2 or ENSCCRG00000038742 or ENSCCRG00000038756) and (ENSCCRG00000014995 or ENSCCRG00000028969) and ENSCCRG00000000017 and ENSCCRG00000000020 and ENSCCRG00000000024 and ENSCCRG00000011511 and ENSCCRG00000048271.

Genes: ENSCCRG00000007538, ENSCCRG00000012767, ENSCCRG00000013197, ENSCCRG00000014077, ENSCCRG00000030748, ENSCCRG00000032282, LOC109084047, ENSCCRG00000052401, ENSCCRG00000008811, ENSCCRG00000022920, ENSCCRG00000034137, ENSCCRG00000011791, ENSCCRG00000043892, ENSCCRG00000048808, ENSCCRG00000048827, ENSCCRG00000009002, LOC109050331, ENSCCRG00000039404, ENSCCRG00000030424, ENSCCRG00000030489, ENSCCRG00000050679, ENSCCRG00000050824, cox7b, ENSCCRG00000052468, ENSCCRG00000009747, ENSCCRG00000019576, LOC109065400, LOC109060602, ENSCCRG00000003108, ENSCCRG00000012430, ENSCCRG00000022127, cox6b2, ENSCCRG00000038742, ENSCCRG00000038756, ENSCCRG00000014995, ENSCCRG00000028969, ENSCCRG00000000017, ENSCCRG00000000020, ENSCCRG00000000024, ENSCCRG00000011511, ENSCCRG00000048271, ENSCCRG00000015202, ENSCCRG00000037569, ENSCCRG00000045801, ENSCCRG00000051268, ENSCCRG00000051371, ENSCCRG00000013346, ENSCCRG00000014437, ENSCCRG00000016058, ENSCCRG00000024395, ENSCCRG00000025483, ENSCCRG00000029837, LOC109048145, ENSCCRG00000031938, ENSCCRG00000033908, ENSCCRG00000009111, ENSCCRG00000015714, ENSCCRG00000049704, ENSCCRG00000002434, ENSCCRG00000010715, ENSCCRG00000000023, ENSCCRG00000005211, ENSCCRG00000021686, ENSCCRG00000028467, ENSCCRG00000032743, ENSCCRG00000037436, ENSCCRG00000042924, LOC109081799, ENSCCRG00000015371, ENSCCRG00000023183, ENSCCRG00000026227, ENSCCRG00000025667, ENSCCRG00000037258, ENSCCRG00000049292, ENSCCRG00000010521, uqcr10, ENSCCRG00000000036, ENSCCRG00000012049, ENSCCRG00000022474, ENSCCRG00000023215, ENSCCRG00000029806, ENSCCRG00000009146, ENSCCRG00000009153, ENSCCRG00000048466, ENSCCRG00000028628, ENSCCRG00000051647, ENSCCRG00000024735, ENSCCRG00000025080, ENSCCRG00000010986, ENSCCRG00000011089, ENSCCRG00000033898, ENSCCRG00000036089, ENSCCRG00000019675, ENSCCRG00000025477, ENSCCRG00000022903, ENSCCRG00000030724, ENSCCRG00000021995, ENSCCRG00000037012, ndufs4, ENSCCRG00000011346, ENSCCRG00000011429, ENSCCRG00000041065, ENSCCRG00000046355, LOC109056538, ENSCCRG00000046707, LOC109112820, ENSCCRG00000025303, ENSCCRG00000008598, ENSCCRG00000027905, ENSCCRG00000050595, ENSCCRG00000050598, ENSCCRG00000006902, ENSCCRG00000048741, ENSCCRG00000007780, ENSCCRG00000038996, ENSCCRG00000040044, ENSCCRG00000050500, ENSCCRG00000009593, ENSCCRG00000037157, ENSCCRG00000016898, ENSCCRG00000050757, ENSCCRG00000001804, ENSCCRG00000020709, LOC109077242, ENSCCRG00000047106, ENSCCRG00000000007, ENSCCRG00000000011, ENSCCRG00000000026, ENSCCRG00000000029, ENSCCRG00000000033, ENSCCRG00000000034, ENSCCRG00000002488, ENSCCRG00000012998, ENSCCRG00000013343, ENSCCRG00000017955, ENSCCRG00000019905, ENSCCRG00000020985, LOC109062526, ndufb6, ENSCCRG00000037584, ndufs6, ENSCCRG00000045632, ndufs3

Subsystem: Oxidative phosphorylation